Menaquinone biosynthesis in Semnornis frantzii

Class: Quinol/quinone metabolism. Proteins placed by automatic annotation (unreviewed entries).

Member: 4-hydroxybenzoate polyprenyltransferase (EC 2.5.1.39). Genes: Ubiad1 (SEMFRA_R06628, A0A7L2IGK8)
  menadiol + (2E,6E,10E)-geranylgeranyl diphosphate = menaquinol-4 + diphosphate [RHEA:74083]
  all-trans-decaprenyl diphosphate + 4-hydroxybenzoate = 4-hydroxy-3-(all-trans-decaprenyl)benzoate + diphosphate [RHEA:44564]
